Pentose phosphate pathway in Thalassobaculum salexigens DSM 19539
Subsystem of EMBL GEMs Thalassobaculum salexigens DSM 19539, a genome-scale metabolic model of Thalassobaculum salexigens DSM 19539. It holds 9 reactions and 10 genes.
The model file names no subsystems; reactions are grouped by the subsystem or pathway that their identifiers have in BiGG, VMH, KEGG or MetaCyc, so a group may be only a fragment of its pathway.

1. 2-dehydro-3-deoxy-phosphogluconate aldolase, EC 4.1.2.55
   2-Dehydro-3-deoxy-D-gluconate 6-phosphate -> Glyceraldehyde 3-phosphate + Pyruvate  (cytosol)
   Genes: WP_028795942.1

2. Transaldolase, EC 2.2.1.2
   Glyceraldehyde 3-phosphate + Sedoheptulose 7-phosphate <-> D-Erythrose 4-phosphate + D-Fructose 6-phosphate  (cytosol)
   Genes: WP_028796074.1

3. Sedoheptulose 1,7-bisphosphate D-glyceraldehyde-3-phosphate-lyase, EC 4.1.2.13
   Sedoheptulose 1,7-bisphosphate <-> Dihydroxyacetone phosphate + D-Erythrose 4-phosphate  (cytosol)

4. Transketolase, EC 2.2.1.1
   D-Erythrose 4-phosphate + D-Xylulose 5-phosphate <-> D-Fructose 6-phosphate + Glyceraldehyde 3-phosphate  (cytosol)
   Genes: WP_028793953.1 or (WP_028793433.1 and WP_028793434.1) or (WP_028793434.1 and WP_038012987.1)

5. Transketolase, EC 2.2.1.1
   Alpha-D-Ribose 5-phosphate + D-Xylulose 5-phosphate <-> Glyceraldehyde 3-phosphate + Sedoheptulose 7-phosphate  (cytosol)
   Genes: WP_028793953.1 or (WP_028793433.1 and WP_028793434.1) or (WP_028793434.1 and WP_038012987.1)

6. Phosphofructokinase (s7p), EC 2.7.1.11
   ATP + Sedoheptulose 7-phosphate -> ADP + H+ + Sedoheptulose 1,7-bisphosphate  (cytosol)
   Genes: WP_028793783.1

7. Phosphogluconate dehydrogenase, EC 1.1.1.44
   6-Phospho-D-gluconate + NADP+ -> CO2 + NADPH + D-Ribulose 5-phosphate  (cytosol)
   Genes: WP_028794685.1

8. Ribulose 5-phosphate 3-epimerase, EC 5.1.3.1
   D-Ribulose 5-phosphate <-> D-Xylulose 5-phosphate  (cytosol)
   Genes: WP_028795986.1

9. Ribose-5-phosphate isomerase, EC 5.3.1.6
   Alpha-D-Ribose 5-phosphate <-> D-Ribulose 5-phosphate  (cytosol)
   Genes: WP_028794886.1

Genes: WP_028795942.1, WP_028794685.1, WP_028793783.1, WP_028795986.1, WP_028794886.1, WP_028796074.1, WP_028793953.1, WP_028793433.1, WP_028793434.1, WP_038012987.1